Organism: Thiopseudomonas alkaliphila B4199, genome GCF_001267175.1 (Gammaproteobacteria); 6 of 8 orthologous groups of one pathway present.

- CysN, Sulfate adenylyltransferase large subunit (COG2895; EC 2.7.7.4): AKN87_RS09235 (WP_053100860.1, 431 aa)
- CysH, Phosphoadenylyl sulfate (PAPS) reductase (COG0175; EC 1.8.4.8): AKN87_RS09240 (WP_053100861.1, 301 aa), AKN87_RS09245 (WP_231692600.1, 248 aa)
- CysJ, Sulfite reductase alpha subunit (flavoprotein) (COG0369; EC 1.8.1.2): AKN87_RS09665 (WP_053103303.1, 449 aa)
- CysI, Sulfite reductase beta subunit (hemoprotein) (COG0155; EC 1.8.1.2): AKN87_RS03555 (WP_053102486.1, 552 aa)
- CysE, Serine acetyltransferase (COG1045; EC 2.3.1.30): AKN87_RS11685 (WP_080995562.1, 264 aa), AKN87_RS12470 (WP_231692626.1, 215 aa)
- CysK, Cysteine synthase (COG0031; EC 2.5.1.47): AKN87_RS04260 (WP_053102585.1, 324 aa), AKN87_RS10770 (WP_053101126.1, 294 aa)
Not found in this genome: MET3 (COG2046), CysC (COG0529)

Pathway or system: Cysteine biosynthesis.
